MapMan bin: Protein biosynthesis > ribosome biogenesis > rRNA biosynthesis > ITS2 rRNA removal > pre-rRNA cleavage factor (LAS1)
Species: Selaginella moellendorffii
Database: MapMan bin assignment (PLAZA 5.0)
Identifier: 17.1.1.9.1
Parent bin: Protein biosynthesis > ribosome biogenesis > rRNA biosynthesis > ITS2 rRNA removal

Genes assigned to this bin (1):
- SMO361G0105
